Pathway: Folate biosynthesis - Malassezia vespertilionis
KEGG pathway mves00790
Organism: Malassezia vespertilionis (Eukaryotes > Fungi > Basidiomycetes > Malasseziomycetes)
The steps and any description are KEGG's general ones. This genome's genes are matched to them by orthology.
Only part of this genome's gene assignments is listed here.
Class: Metabolism > Metabolism of cofactors and vitamins

Reactions:
- 7,8-Dihydroneopterin 3'-triphosphate => 7,8-Dihydroneopterin. 7,8-Dihydroneopterin 3'-triphosphate + 3 H2O <=> 7,8-Dihydroneopterin + 3 Orthophosphate (R04620, EC 3.1.3.1). Catalysed by alkaline phosphatase D: MVES1_001106 (80900613).
- Dihydropteroate => Dihydrofolate. ATP + Dihydropteroate + L-Glutamate <=> ADP + Orthophosphate + Dihydrofolate (R02237, EC 6.3.2.12). Catalysed by dihydrofolate synthase: FOL3_1 (80900876).
- Dihydrofolate <=> Tetrahydrofolate. Tetrahydrofolate + NAD+ <=> Dihydrofolate + NADH + H+ (R00936, EC 1.5.1.3). Catalysed by dihydrofolate reductase: MVES1_000813 (80900320).
- Dihydrofolate <=> Tetrahydrofolate. Tetrahydrofolate + NADP+ <=> Dihydrofolate + NADPH + H+ (R00939, EC 1.5.1.3). Catalysed by dihydrofolate reductase: MVES1_000813.
- GTP => 2,5-Diamino-6-(5-phospho-D-ribosylamino)pyrimidin-4(3H)-one. GTP + 4 H2O <=> Formate + 2,5-Diamino-6-(5-phospho-D-ribosylamino)pyrimidin-4(3H)-one + 2 Orthophosphate (R00425, EC 3.5.4.25). Catalysed by GTP cyclohydrolase II: RIB1 (80900079).
- Dihydrofolate <=> Folate. Dihydrofolate + NAD+ <=> Folate + NADH + H+ (R02235, EC 1.5.1.3). Catalysed by dihydrofolate reductase: MVES1_000813.
- Folate => Tetrahydrofolate. Tetrahydrofolate + 2 NAD+ <=> Folate + 2 NADH + 2 H+ (R00937, EC 1.5.1.3). Catalysed by dihydrofolate reductase: MVES1_000813.
- Folate => Tetrahydrofolate. Tetrahydrofolate + 2 NADP+ <=> Folate + 2 NADPH + 2 H+ (R00940, EC 1.5.1.3). Catalysed by dihydrofolate reductase: MVES1_000813.
- Dihydrofolate <=> Folate. Dihydrofolate + NADP+ <=> Folate + NADPH + H+ (R02236, EC 1.5.1.3). Catalysed by dihydrofolate reductase: MVES1_000813.
- 7,8-Dihydrobiopterin => Tetrahydrobiopterin. Tetrahydrobiopterin + NADP+ <=> 7,8-Dihydrobiopterin + NADPH + H+ (R11765, EC 1.5.1.3). Catalysed by dihydrofolate reductase: MVES1_000813.
